Oxidative phosphorylation - Limulus polyphemus (Atlantic horseshoe crab)
KEGG pathway lpol00190
Organism: Limulus polyphemus (Atlantic horseshoe crab) (Eukaryotes > Animals > other Arthropods > Chelicerates)
Genes are placed on KEGG's reference pathway by orthology. The organism may not use every step.
Class: Metabolism > Energy metabolism

## Reactions
- Succinate + Quinone => Fumarate + Hydroquinone. Quinone + Succinate <=> Hydroquinone + Fumarate (R02164, EC 1.3.5.1). Catalysed by succinate dehydrogenase (ubiquinone) flavoprotein subunit: SdhA (106459417); succinate dehydrogenase (ubiquinone) iron-sulfur subunit: 106473623; succinate dehydrogenase (ubiquinone) cytochrome b560 subunit: 106461731; succinate dehydrogenase (ubiquinone) membrane anchor subunit: SdhD (106469234).
- Ubiquinone + NADH + H+ => Ubiquinol + NAD+. Ubiquinone + NADH + H+ + 4 H+ <=> Ubiquinol + NAD+ + 4 H+ (R11945, EC 7.1.1.2). Catalysed by NADH-ubiquinone oxidoreductase chain 1: 106462800, ND1 (803780); NADH-ubiquinone oxidoreductase chain 2: ND2 (803776); NADH-ubiquinone oxidoreductase chain 3: ND3 (803784); NADH-ubiquinone oxidoreductase chain 4: ND4 (803783); NADH-ubiquinone oxidoreductase chain 4L: ND4L (803779); NADH-ubiquinone oxidoreductase chain 5: ND5 (803781); NADH-ubiquinone oxidoreductase chain 6: ND6 (803782); NADH dehydrogenase (ubiquinone) Fe-S protein 1: ND-75 (106478388); NADH dehydrogenase (ubiquinone) Fe-S protein 3: ND-30 (106462584); NADH dehydrogenase (ubiquinone) Fe-S protein 7: 106472191; NADH dehydrogenase (ubiquinone) Fe-S protein 8: ND-23 (106470742); NADH dehydrogenase (ubiquinone) flavoprotein 1: ND-51 (106475220); NADH dehydrogenase (ubiquinone) flavoprotein 2: ND-24 (106476718).
- Ubiquinone + Succinate <=> Ubiquinol + Fumarate (R13223, EC 1.3.5.1). Catalysed by succinate dehydrogenase (ubiquinone) flavoprotein subunit: SdhA; succinate dehydrogenase (ubiquinone) iron-sulfur subunit: 106473623.

## Other genes on the map
- ND-18 (106478024): NADH dehydrogenase [ubiquinone] iron-sulfur protein 4, mitochondrial-like [K03937]
- ND-15 (106467016): uncharacterized protein LOC106467016 isoform X2 [K03938]
- ND-13A (106465544): NADH dehydrogenase [ubiquinone] iron-sulfur protein 6, mitochondrial-like isoform X1 [K03939]
- ND-B8 (106465010): NADH dehydrogenase [ubiquinone] 1 alpha subcomplex subunit 2-like [K03946]
- ND-MLRQ (106462963): cytochrome c oxidase subunit NDUFA4-like [K03948]
- ND-13B (106464088): NADH dehydrogenase [ubiquinone] 1 alpha subcomplex subunit 5-like [K03949]
- ND-B14 (106470315): NADH dehydrogenase [ubiquinone] 1 alpha subcomplex subunit 6-like [K03950]
- 106468981: NADH dehydrogenase [ubiquinone] 1 alpha subcomplex subunit 7-like [K03951]
- ND-19 (106462212): NADH dehydrogenase [ubiquinone] 1 alpha subcomplex subunit 8-like [K03952]
- ND-39 (106463988): NADH dehydrogenase [ubiquinone] 1 alpha subcomplex subunit 9, mitochondrial-like [K03953]
- ND-42 (106467736): NADH dehydrogenase [ubiquinone] 1 alpha subcomplex subunit 10, mitochondrial-like [K03954]
- 106461850: acyl carrier protein, mitochondrial-like [K03955]
- 106473634: acyl carrier protein, mitochondrial-like [K03955]
- ND-B14.7 (106463703): NADH dehydrogenase [ubiquinone] 1 alpha subcomplex subunit 11-like [K03956]
- ND-B17.2 (106468813): probable NADH dehydrogenase [ubiquinone] 1 alpha subcomplex subunit 12 [K11352]
- ND-B16.6 (106472991): NADH dehydrogenase [ubiquinone] 1 alpha subcomplex subunit 13-like [K11353]
- 106459283: NADH dehydrogenase [ubiquinone] 1 beta subcomplex subunit 2, mitochondrial-like [K03958]
- ND-B12 (106467463): NADH dehydrogenase [ubiquinone] 1 beta subcomplex subunit 3-like [K03959]
- ND-B15 (106468189): uncharacterized protein LOC106468189 [K03960]
- ND-SGDH (106467152): NADH dehydrogenase [ubiquinone] 1 beta subcomplex subunit 5, mitochondrial-like [K03961]
- ND-B17 (106472123): uncharacterized protein LOC106472123 [K03962]
- ND-B18 (106468692): NADH dehydrogenase [ubiquinone] 1 beta subcomplex subunit 7-like [K03963]
- ND-ASHI (106460695): NADH dehydrogenase [ubiquinone] 1 beta subcomplex subunit 8, mitochondrial-like [K03964]
- ND-B22 (106465658): NADH dehydrogenase [ubiquinone] 1 beta subcomplex subunit 9-like [K03965]
- ND-PDSW (106476247): NADH dehydrogenase [ubiquinone] 1 beta subcomplex subunit 10-like [K03966]
- NP15.6 (106470302): NADH dehydrogenase [ubiquinone] 1 beta subcomplex subunit 11, mitochondrial-like [K11351]
- ND-B14.5B (106465254): NADH dehydrogenase [ubiquinone] 1 subunit C2-like [K03968]
- 106476110: internal alternative NAD(P)H-ubiquinone oxidoreductase A1, mitochondrial-like [K03885; EC 1.6.5.9]
- RFeSP (106465383): cytochrome b-c1 complex subunit Rieske, mitochondrial-like [K00411; EC 7.1.1.8]
- 106457985: LOW QUALITY PROTEIN: uncharacterized protein LOC106457985 [K00412]
- 106478294: LOW QUALITY PROTEIN: uncharacterized protein LOC106478294 [K00412]
- CYTB (803775): cytochrome b [K00412]
- Cyt-c1 (106457746): cytochrome c1, heme protein, mitochondrial-like [K00413]
- UQCR-C2 (106470612): cytochrome b-c1 complex subunit 2, mitochondrial-like [K00415]
- 106463025: cytochrome b-c1 complex subunit 6, mitochondrial-like [K00416]
- 106460863: cytochrome b-c1 complex subunit 7-like [K00417]
- UQCR-Q (106467870): cytochrome b-c1 complex subunit 8-like [K00418]
- Cox10 (106463768): protoheme IX farnesyltransferase, mitochondrial-like [K02257; EC 2.5.1.141]
- 106462803: LOW QUALITY PROTEIN: uncharacterized protein LOC106462803 [K02262]
- 106478290: LOW QUALITY PROTEIN: uncharacterized protein LOC106478290 [K02262]
- 111085442: LOW QUALITY PROTEIN: uncharacterized protein LOC111085442 [K02262]
- COX3 (803778): cytochrome c oxidase subunit III [K02262]
- COX1 (803787): cytochrome c oxidase subunit I [K02256; EC 7.1.1.9]
- 106457924: LOW QUALITY PROTEIN: uncharacterized protein LOC106457924 [K02261]
- 106462804: LOW QUALITY PROTEIN: uncharacterized protein LOC106462804 [K02261]
- COX2 (803786): cytochrome c oxidase subunit II [K02261]
- 106462058: cytochrome c oxidase subunit 4 isoform 1, mitochondrial-like isoform X1 [K02263]
- 106467107: cytochrome c oxidase subunit 4 isoform 1, mitochondrial-like [K02263]
- 106465994: cytochrome c oxidase subunit 5A, mitochondrial-like [K02264]
- 106471277: cytochrome c oxidase subunit 5A, mitochondrial-like [K02264]
- 106461588: cytochrome c oxidase subunit 5B, mitochondrial-like [K02265]
- levy (106462204): cytochrome c oxidase subunit 6A, mitochondrial-like [K02266]
- COX6B (106468867): cytochrome c oxidase subunit 6B1-like [K02267]
- 106469802: cytochrome c oxidase subunit 7A2, mitochondrial-like [K02270]
- Cox11 (106463781): cytochrome c oxidase assembly protein COX11, mitochondrial-like isoform X1 [K02258]
- 106459590: cytochrome c oxidase assembly protein COX15 homolog [K02259; EC 1.17.99.9]
- 106467494: cytochrome c-like [K08738]
- 106477767: cytochrome c [K08738]
- 106467880: ATP synthase subunit alpha, mitochondrial-like [K02132]
- 106476396: ATP synthase subunit alpha, mitochondrial-like [K02132]
- 106474003: ATP synthase subunit beta, mitochondrial-like [K02133; EC 7.1.2.2]
- ATPsynbeta (106478322): ATP synthase subunit beta, mitochondrial [K02133; EC 7.1.2.2]
- ATPsyngamma (106464808): ATP synthase subunit gamma, mitochondrial-like [K02136]
- 106462353: ATP synthase subunit delta, mitochondrial-like [K02134]
- 106464791: ATP synthase subunit delta, mitochondrial-like [K02134]
- ATPsynO (106465409): ATP synthase subunit O, mitochondrial-like [K02137]
- 111086616: LOW QUALITY PROTEIN: uncharacterized protein LOC111086616 [K02126]
- ATP6 (803785): ATP synthase F0 subunit 6 [K02126]
- ATPsynB (106463460): ATP synthase subunit b, mitochondrial-like [K02127]
- 106457355: ATP synthase lipid-binding protein, mitochondrial-like [K02128]
- 106462290: ATP synthase lipid-binding protein, mitochondrial-like [K02128]
- 106462462: ATP synthase lipid-binding protein, mitochondrial-like [K02128]
- 106473126: ATP synthase lipid-binding protein, mitochondrial-like [K02128]
- 106475906: ATP synthase subunit d, mitochondrial-like [K02138]
- ATPsynF (106472360): putative ATP synthase subunit f, mitochondrial [K02130]
- 106470584: ATP synthase subunit g, mitochondrial-like [K02140]
- 106478846: ATP synthase-coupling factor 6, mitochondrial-like isoform X2 [K02131]
- ATP8 (803777): ATP synthase F0 subunit 8 [K02125]
- 106458626: V-type proton ATPase catalytic subunit A [K02145; EC 7.1.2.2]
- Vha55 (106466864): V-type proton ATPase subunit B [K02147]
- Vha44 (106472799): V-type proton ATPase subunit C-like [K02148]
- 106461203: V-type proton ATPase subunit D-like [K02149]
- 106467786: V-type proton ATPase subunit E-like [K02150]
- Vha26 (106472860): V-type proton ATPase subunit E-like [K02150]
- Vha14-1 (106460124): V-type proton ATPase subunit F-like [K02151]
- Vha13 (106462364): V-type proton ATPase subunit G-like [K02152]
- VhaSFD (106472964): V-type proton ATPase subunit H-like [K02144]
- Vha100-1 (106459775): V-type proton ATPase 116 kDa subunit a-like isoform X1 [K02154]
- 106470743: V-type proton ATPase 116 kDa subunit a-like [K02154]
- 106473771: V-type proton ATPase 16 kDa proteolipid subunit [K02155]
- 106475991: V-type proton ATPase 16 kDa proteolipid subunit-like [K02155]
- 106466710: V-type proton ATPase 21 kDa proteolipid subunit-like [K03661]
- 106462618: V-type proton ATPase subunit d isoform X1 [K02146]
- 106475123: V-type proton ATPase subunit d-like [K02146]
- 106460934: V-type proton ATPase subunit e 1-like [K02153]
- 106463376: V-type proton ATPase subunit e 1-like [K02153]
- Nurf-38 (106458970): inorganic pyrophosphatase-like [K11726; EC 3.6.1.1]

## Modules complete in this genome
- NADH:ubiquinone oxidoreductase, mitochondria (M00142)
- Succinate dehydrogenase (ubiquinone) (M00148)
- Cytochrome bc1 complex respiratory unit (M00151)
